Protein homeostasis > autophagy > phagophore expansion > ATG12-ATG5-ATG16 conjugation system > regulatory factor (ATG5)
Cardamine hirsuta, MapMan bin assignment (PLAZA 5.0)

Identifier: 19.3.3.3.2
Parent bin: Protein homeostasis > autophagy > phagophore expansion > ATG12-ATG5-ATG16 conjugation system

Genes assigned to this bin (1):
- CARHR195920
